A KEGG organism pathway
Organism: Candidatus Fluviicola riflensis (Prokaryotes > Bacteria > Bacteroidota > Fluviicola)
Derived from the reference map by orthology, which does not show that the pathway is active here.

## Genes
* CHH17_04945: RNA polymerase subunit sigma [K03086]
* CHH17_08620: RNA polymerase subunit sigma [K03086]
* rpoN (CHH17_19465): RNA polymerase sigma-54 factor [K03092]

This pathway is Flagellar assembly - Candidatus Fluviicola riflensis.
KEGG pathway flu02040
Class: Cellular Processes > Cell motility
